IGFBP4
Organism: Macaca mulatta

Receptors in cell-cell communication lists:
FZD8: listed by ConnectomeDB2025; inferred from the human pair; PMID 18528331
LRP6: listed by ConnectomeDB2025; inferred from the human pair; PMID 18528331